Nucleotide excision repair - Hippea maritima
KEGG pathway hmr03420
Organism: Hippea maritima (Prokaryotes > Bacteria > Campylobacterota > Hippea)
The steps and any description are KEGG's general ones. This genome's genes are matched to them by orthology.
Class: Genetic Information Processing > Replication and repair

Genes:
* Hipma_1301: transcription-repair coupling factor [K03723; EC 5.6.2.4]
* Hipma_1579: excinuclease ABC, A subunit [K03701]
* Hipma_0557: UvrABC system protein B [K03702]
* Hipma_0819: UvrABC system protein C [K03703]
* Hipma_1063: UvrD/REP helicase [K03657; EC 5.6.2.4]
* Hipma_0937: DNA ligase [K01972; EC 6.5.1.2]
